EMBL GEMs Geodermatophilus nigrescens DSM 45408: TCA cycle
Organism: Geodermatophilus nigrescens DSM 45408
4 reactions and 6 genes.
The model file names no subsystems; reactions are grouped by the subsystem or pathway that their identifiers have in BiGG, VMH, KEGG or MetaCyc, so a group may be only a fragment of its pathway.

reaction | equation | compartment | EC | gene rule | PMID
2-oxoglutarate synthase (rev) | 2-Oxoglutarate + CoA + H+ + Oxidized ferredoxin => CO2 + Succinyl-CoA + Reduced ferredoxin | cytosol | 1.2.7.3 | - | -
Pyruvate carboxylase | ATP + Bicarbonate + Pyruvate => ADP + H+ + Oxaloacetate + Phosphate | cytosol | 6.4.1.1 | WP_073419292.1 or WP_073420358.1 or WP_073421641.1 | -
Pyruvate dehydrogenase (dihydrolipoamide dehydrogenase) reversible | NAD+ + Dihydrolipoamide => H+ + NADH + Lipoamide | cytosol | 1.8.1.4 | WP_083628651.1 or (WP_073419096.1 and WP_073421501.1) | -
Oxoglutarate dehydrogenase (lipoamide) | 2-Oxoglutarate + H+ + Lipoamide <=> CO2 + S Succinyldihydrolipoamide | cytosol | 1.2.4.2 | - | -